NAD(+) biosynthesis in Streptomyces violaceusniger

Class: Cofactor biosynthesis. Proteins placed by automatic annotation (unreviewed entries).

Sub-pathway: iminoaspartate from L-aspartate (oxidase route)
Step 1 of 1: L-aspartate oxidase (EC 1.4.3.16). Genes: SVIO_053250 (A0A4D4L0V5), SVIO_053260 (A0A4D4L9G2)
  L-aspartate + O2 = iminosuccinate + H2O2 [RHEA:25876]

Sub-pathway: nicotinate D-ribonucleotide from nicotinate
Step 1 of 1: nicotinate phosphoribosyltransferase (EC 6.3.4.21). Genes: SVIO_046620 (A0A4D4L7Q1), SVIO_093190 (A0A4D4LHF1)
  5-phospho-alpha-D-ribose 1-diphosphate + nicotinate + ATP + H2O = nicotinate beta-D-ribonucleotide + ADP + phosphate + diphosphate [RHEA:36163]

Sub-pathway: quinolinate from L-kynurenine
Step 2 of 3: kynureninase (EC 3.7.1.3). Genes: kynU (SVIO_059260, A0A4D4LB42)
  L-kynurenine + H2O = anthranilate + L-alanine + H(+) [RHEA:16813]
  3-hydroxy-L-kynurenine + H2O = 3-hydroxyanthranilate + L-alanine + H(+) [RHEA:25143]

Sub-pathway: quinolinate from iminoaspartate
Step 1 of 1: quinolinate synthase (EC 2.5.1.72). Genes: nadA (SVIO_035770, A0A4D4KXR0)
  iminosuccinate + dihydroxyacetone phosphate = quinolinate + phosphate + 2 H2O + H(+) [RHEA:25888]

Sub-pathway: nicotinate D-ribonucleotide from quinolinate
Step 1 of 1: nicotinate-nucleotide diphosphorylase (carboxylating) (EC 2.4.2.19). Genes: SVIO_053240 (A0A4D4KZG5)
  nicotinate beta-D-ribonucleotide + CO2 + diphosphate = quinolinate + 5-phospho-alpha-D-ribose 1-diphosphate + 2 H(+) [RHEA:12733]

Sub-pathway: deamido-NAD(+) from nicotinate D-ribonucleotide
Step 1 of 1: nicotinate-nucleotide adenylyltransferase (EC 2.7.7.18). Genes: nadD (SVIO_042020, A0A4D4L6C9)
  nicotinate beta-D-ribonucleotide + ATP + H(+) = deamido-NAD(+) + diphosphate [RHEA:22860]

Not placed at a step:
Other members. Genes: SVIO_036910 (A0A4D4L376)
